# Lipid metabolism > fatty acid biosynthesis > acetyl-CoA generation > plastidial pyruvate dehydrogenase complex > dihydrolipoamide dehydrogenase component E3

Organism: Carica papaya
Source: MapMan bin assignment (PLAZA 5.0)

Genes assigned to this bin (1):
- Cpa.g.sc929.4

Identifier: 5.1.2.2.3
Parent bin: Lipid metabolism > fatty acid biosynthesis > acetyl-CoA generation > plastidial pyruvate dehydrogenase complex
